Tetrahydrofolate interconversion in Acetobacter ascendens

Class: One-carbon metabolism. Proteins placed by automatic annotation (unreviewed entries).

Member: glycine hydroxymethyltransferase (EC 2.1.2.1); D-alanine 2-hydroxymethyltransferase (EC 2.1.2.7). Genes: glyA (A4S02_07820, A0A1D8QWL6)
  (6R)-5,10-methylene-5,6,7,8-tetrahydrofolate + glycine + H2O = (6S)-5,6,7,8-tetrahydrofolate + L-serine [RHEA:15481]
  (6R)-5,10-methylene-5,6,7,8-tetrahydrofolate + D-alanine + H2O = 2-methylserine + (6S)-5,6,7,8-tetrahydrofolate [RHEA:10064]
Member: methylenetetrahydrofolate dehydrogenase (NADP(+)) (EC 1.5.1.5); methenyltetrahydrofolate cyclohydrolase (EC 3.5.4.9). Genes: folD (A4S02_11415, A0A1D8QY74)
  (6R)-5,10-methylene-5,6,7,8-tetrahydrofolate + NADP(+) = (6R)-5,10-methenyltetrahydrofolate + NADPH [RHEA:22812]
  (6R)-5,10-methenyltetrahydrofolate + H2O = (6R)-10-formyltetrahydrofolate + H(+) [RHEA:23700]
Other members. Genes: A4S02_11420 (A0A1D8QY71)
